Organism: Streptococcus rubneri. Proteins placed by automatic annotation (unreviewed entries).

Member: glycine hydroxymethyltransferase (EC 2.1.2.1). Genes: glyA (E5S68_02795, A0A4Z1DUN3)
  (6R)-5,10-methylene-5,6,7,8-tetrahydrofolate + glycine + H2O = (6S)-5,6,7,8-tetrahydrofolate + L-serine [RHEA:15481]
Member: methylenetetrahydrofolate reductase (NADH) (EC 1.5.1.54); methylenetetrahydrofolate reductase [NAD(P)H] (EC 1.5.1.20). Genes: metF (E5S68_06190, A0A4Z1DV94)
  (6S)-5-methyl-5,6,7,8-tetrahydrofolate + NAD(+) = (6R)-5,10-methylene-5,6,7,8-tetrahydrofolate + NADH + H(+) [RHEA:19821]
Member: formate--tetrahydrofolate ligase (EC 6.3.4.3). Genes: fhs (E5S68_02555, A0A4Z1DTP7), fhs (E5S68_06160, A0A4Z1DWZ7)
  (6S)-5,6,7,8-tetrahydrofolate + formate + ATP = (6R)-10-formyltetrahydrofolate + ADP + phosphate [RHEA:20221]
Member: methylenetetrahydrofolate dehydrogenase (NADP(+)) (EC 1.5.1.5); methenyltetrahydrofolate cyclohydrolase (EC 3.5.4.9). Genes: folD (E5S68_00360, A0A4Z1DX56)
  (6R)-5,10-methylene-5,6,7,8-tetrahydrofolate + NADP(+) = (6R)-5,10-methenyltetrahydrofolate + NADPH [RHEA:22812]
  (6R)-5,10-methenyltetrahydrofolate + H2O = (6R)-10-formyltetrahydrofolate + H(+) [RHEA:23700]

Pathway: tetrahydrofolate interconversion (one-carbon metabolism) in Streptococcus rubneri.
